# Biosynthesis of unsaturated fatty acids - Lacimicrobium alkaliphilum
KEGG pathway lal01040
Organism: Lacimicrobium alkaliphilum (Prokaryotes > Bacteria > other Gammaproteobacteria > Lacimicrobium)
The steps and any description are KEGG's general ones. This genome's genes are matched to them by orthology.
Class: Metabolism > Lipid metabolism

## Reactions
Palmitoyl-CoA => Hexadecanoic acid. Palmitoyl-CoA + H2O <=> CoA + Hexadecanoic acid (R01274, EC 3.1.2.2, 3.1.2.20, 3.1.2.-). Catalysed by acyl-CoA thioesterase I: AT746_11320; acyl-CoA thioesterase II: AT746_09445.
Stearoyl-CoA => Oleoyl-CoA. Stearoyl-CoA + 2 Ferrocytochrome b5 + Oxygen + 2 H+ <=> Oleoyl-CoA + 2 Ferricytochrome b5 + 2 H2O (R02222, EC 1.14.19.1). Catalysed by stearoyl-CoA desaturase (Delta-9 desaturase): AT746_12470.
Palmitoyl-CoA => Palmitoleoyl-CoA. Palmitoyl-CoA + 2 Ferrocytochrome b5 + Oxygen + 2 H+ <=> Palmitoleoyl-CoA + 2 Ferricytochrome b5 + 2 H2O (R12173, EC 1.14.19.1). Catalysed by stearoyl-CoA desaturase (Delta-9 desaturase): AT746_12470.
